Organism: Candidatus Liberibacter americanus str. Sao Paulo. Proteins placed by automatic annotation (unreviewed entries).

Sub-pathway: pyridoxine 5'-phosphate from D-erythrose 4-phosphate
Step 4 of 5: 4-hydroxythreonine-4-phosphate dehydrogenase (EC 1.1.1.262). Genes: pdxA (lam_297, U6B4X5)
  4-(phosphooxy)-L-threonine + NAD(+) = 3-amino-2-oxopropyl phosphate + CO2 + NADH [RHEA:32275]
Step 5 of 5: pyridoxine 5'-phosphate synthase (EC 2.6.99.2). Genes: pdxJ (lam_067, U6B3F3)
  3-amino-2-oxopropyl phosphate + 1-deoxy-D-xylulose 5-phosphate = pyridoxine 5'-phosphate + phosphate + 2 H2O + H(+) [RHEA:15265]

Pathway: pyridoxine 5'-phosphate biosynthesis (cofactor biosynthesis) in Candidatus Liberibacter americanus str. Sao Paulo.
